Thiamine diphosphate biosynthesis in Bordetella pertussis 18323

Class: Cofactor biosynthesis. Proteins placed by automatic annotation (unreviewed entries).

Sub-pathway: thiamine phosphate from 4-amino-2-methyl-5-diphosphomethylpyrimidine and 4-methyl-5-(2-phosphoethyl)-thiazole
Step 1 of 1: thiamine phosphate synthase (EC 2.5.1.3). Genes: thiE (BN118_0331, A0A0T7CJT7)
  4-methyl-5-(2-phosphooxyethyl)-thiazole + 4-amino-2-methyl-5-(diphosphooxymethyl)pyrimidine + H(+) = thiamine phosphate + diphosphate [RHEA:22328]
  2-[(2R,5Z)-2-carboxy-4-methylthiazol-5(2H)-ylidene]ethyl phosphate + 4-amino-2-methyl-5-(diphosphooxymethyl)pyrimidine + 2 H(+) = thiamine phosphate + CO2 + diphosphate [RHEA:47844]
  2-(2-carboxy-4-methylthiazol-5-yl)ethyl phosphate + 4-amino-2-methyl-5-(diphosphooxymethyl)pyrimidine + 2 H(+) = thiamine phosphate + CO2 + diphosphate [RHEA:47848]

Sub-pathway: thiamine diphosphate from thiamine phosphate
Step 1 of 1: thiamine-phosphate kinase (EC 2.7.4.16). Genes: thiL (BN118_0879, A0A0T7CL87)
  thiamine phosphate + ATP = thiamine diphosphate + ADP [RHEA:15913]

Not placed at a step:
Member: phosphomethylpyrimidine synthase (EC 4.1.99.17). Genes: thiC (BN118_0558, A0A0T7CKG8)
  5-amino-1-(5-phospho-beta-D-ribosyl)imidazole + S-adenosyl-L-methionine = 4-amino-2-methyl-5-(phosphooxymethyl)pyrimidine + CO + 5'-deoxyadenosine + formate + L-methionine + 3 H(+) [RHEA:24840]
Member: thiazole synthase (EC 2.8.1.10). Genes: thiG (BN118_0492, A0A0T7CK90)
  [ThiS sulfur-carrier protein]-C-terminal-Gly-aminoethanethioate + 2-iminoacetate + 1-deoxy-D-xylulose 5-phosphate = [ThiS sulfur-carrier protein]-C-terminal Gly-Gly + 2-[(2R,5Z)-2-carboxy-4-methylthiazol-5(2H)-ylidene]ethyl phosphate + 2 H2O + H(+) [RHEA:26297]
Other members. Genes: thiD (BN118_0330, A0A0T7CJQ9), thiD (BN118_0493, A0A0T7CK69)
